L-threonine degradation via oxydo-reductase pathway in Hymenobacter gelipurpurascens

Class: Amino-acid degradation. Proteins placed by automatic annotation (unreviewed entries).

Sub-pathway: glycine from L-threonine
Step 2 of 2: glycine C-acetyltransferase (EC 2.3.1.29). Genes: kbl (SAMN06265337_3320, A0A212UDI2)
  glycine + acetyl-CoA = (2S)-2-amino-3-oxobutanoate + CoA [RHEA:20736]
